Protoheme biosynthesis in Paraburkholderia acidiphila

Class: Porphyrin-containing compound metabolism. Proteins placed by automatic annotation (unreviewed entries).

Sub-pathway: protoheme from protoporphyrin-IX
Step 1 of 1: protoporphyrin ferrochelatase (EC 4.98.1.1); coproporphyrin ferrochelatase (EC 4.99.1.9). Genes: hemH (FAZ97_02500, A0A7Z2G276)
  heme b + 2 H(+) = protoporphyrin IX + Fe(2+) [RHEA:22584]
  Fe-coproporphyrin III + 2 H(+) = coproporphyrin III + Fe(2+) [RHEA:49572]

Not placed at a step:
Other members. Genes: FAZ97_03810 (A0A7Z2J7F9)
